Valine, leucine and isoleucine biosynthesis - Parasphingopyxis sp. CP4
KEGG pathway parp00290
Organism: Parasphingopyxis sp. CP4 (Prokaryotes > Bacteria > Alphaproteobacteria > Parasphingopyxis)
Derived from the reference map by orthology, which does not show that the pathway is active here.
Class: Metabolism > Amino acid metabolism

[Valine/isoleucine biosynthesis, pyruvate => valine / 2-oxobutanoate => isoleucine (module M00019, complete in this genome)]
Step 1: Pyruvate => (S)-2-Acetolactate. (S)-2-Acetolactate + CO2 <=> 2 Pyruvate (R00226, EC 2.2.1.6). Catalysed by acetolactate synthase I/II/III large subunit: ilvB (HFP51_03055), HFP51_03420, HFP51_07065; acetolactate synthase I/III small subunit: ilvN (HFP51_03050).
Step 2: (S)-2-Acetolactate <=> 3-Hydroxy-3-methyl-2-oxobutanoic acid (R05071, EC 1.1.1.86). Catalysed by ketol-acid reductoisomerase: ilvC (HFP51_03040).
Step 3: 3-Hydroxy-3-methyl-2-oxobutanoic acid <=> (R)-2,3-Dihydroxy-3-methylbutanoate. (R)-2,3-Dihydroxy-3-methylbutanoate + NADP+ <=> 3-Hydroxy-3-methyl-2-oxobutanoic acid + NADPH + H+ (R04440, EC 1.1.1.86). Catalysed by ketol-acid reductoisomerase: ilvC.
- Alternative to steps 2-3: (S)-2-Acetolactate => (R)-2,3-Dihydroxy-3-methylbutanoate. (R)-2,3-Dihydroxy-3-methylbutanoate + NADP+ <=> (S)-2-Acetolactate + NADPH + H+ (R04439, EC 1.1.1.86). Catalysed by ketol-acid reductoisomerase: ilvC.
Step 4: (R)-2,3-Dihydroxy-3-methylbutanoate => 3-Methyl-2-oxobutanoic acid. (R)-2,3-Dihydroxy-3-methylbutanoate <=> 3-Methyl-2-oxobutanoic acid + H2O (R04441, EC 4.2.1.9). Catalysed by dihydroxy-acid dehydratase: ilvD (HFP51_05265).
Step 5: 3-Methyl-2-oxobutanoic acid => L-Valine. L-Valine + 2-Oxoglutarate <=> 3-Methyl-2-oxobutanoic acid + L-Glutamate (R01214, EC 2.6.1.42). Catalysed by branched-chain amino acid aminotransferase: HFP51_01690, HFP51_14190.
Step 6: New starting compound: 2-Oxobutanoate => (S)-2-Aceto-2-hydroxybutanoate. Pyruvate + 2-Oxobutanoate <=> (S)-2-Aceto-2-hydroxybutanoate + CO2 (R08648, EC 2.2.1.6). Catalysed by acetolactate synthase I/II/III large subunit: ilvB, HFP51_03420, HFP51_07065; acetolactate synthase I/III small subunit: ilvN.
Step 7: (S)-2-Aceto-2-hydroxybutanoate <=> (R)-3-Hydroxy-3-methyl-2-oxopentanoate (R05069, EC 1.1.1.86). Catalysed by ketol-acid reductoisomerase: ilvC.
Step 8: (R)-3-Hydroxy-3-methyl-2-oxopentanoate <=> (R)-2,3-Dihydroxy-3-methylpentanoate. (R)-2,3-Dihydroxy-3-methylpentanoate + NADP+ <=> (R)-3-Hydroxy-3-methyl-2-oxopentanoate + NADPH + H+ (R05068, EC 1.1.1.86). Catalysed by ketol-acid reductoisomerase: ilvC.
Step 9: (R)-2,3-Dihydroxy-3-methylpentanoate => (S)-3-Methyl-2-oxopentanoic acid. (R)-2,3-Dihydroxy-3-methylpentanoate <=> (S)-3-Methyl-2-oxopentanoic acid + H2O (R05070, EC 4.2.1.9). Catalysed by dihydroxy-acid dehydratase: ilvD.
Step 10: (S)-3-Methyl-2-oxopentanoic acid => L-Isoleucine. L-Isoleucine + 2-Oxoglutarate <=> (S)-3-Methyl-2-oxopentanoic acid + L-Glutamate (R02199, EC 2.6.1.42). Catalysed by branched-chain amino acid aminotransferase: HFP51_01690, HFP51_14190.

[Leucine biosynthesis, 2-oxoisovalerate => 2-oxoisocaproate (module M00432, complete in this genome)]
Step 1: 3-Methyl-2-oxobutanoic acid + Acetyl-CoA => alpha-Isopropylmalate. alpha-Isopropylmalate + CoA <=> Acetyl-CoA + 3-Methyl-2-oxobutanoic acid + H2O (R01213, EC 2.3.3.13). Catalysed by 2-isopropylmalate synthase: leuA (HFP51_03030).
Step 2: alpha-Isopropylmalate <=> (2R,3S)-3-Isopropylmalate. alpha-Isopropylmalate <=> 2-Isopropylmaleate + H2O (R03968, EC 4.2.1.33). Catalysed by 3-isopropylmalate/(R)-2-methylmalate dehydratase large subunit: leuC (HFP51_06985), HFP51_13245; 3-isopropylmalate/(R)-2-methylmalate dehydratase small subunit: leuD (HFP51_06975), leuD (HFP51_13240). Then: (2R,3S)-3-Isopropylmalate <=> 2-Isopropylmaleate + H2O (R04001, EC 4.2.1.33). Catalysed by 3-isopropylmalate/(R)-2-methylmalate dehydratase large subunit: leuC, HFP51_13245; 3-isopropylmalate/(R)-2-methylmalate dehydratase small subunit: leuD.
Step 3: (2R,3S)-3-Isopropylmalate => 4-Methyl-2-oxopentanoate. (2R,3S)-3-Isopropylmalate + NAD+ <=> (2S)-2-Isopropyl-3-oxosuccinate + NADH + H+ (R04426, EC 1.1.1.85). Catalysed by 3-isopropylmalate dehydrogenase: leuB (HFP51_06335). Then: 4-Methyl-2-oxopentanoate + CO2 <=> (2S)-2-Isopropyl-3-oxosuccinate (R01652). Non-enzymatic.

[Isoleucine biosynthesis, pyruvate => 2-oxobutanoate (module M00535, partly present)]
Step 1: Pyruvate => (R)-2-Methylmalate. Reaction R07399. No gene is listed for this step.
Step 2: (R)-2-Methylmalate => 2-Methylmaleate. (R)-2-Methylmalate <=> 2-Methylmaleate + H2O (R03896, EC 4.2.1.35). Catalysed by 3-isopropylmalate/(R)-2-methylmalate dehydratase large subunit: leuC, HFP51_13245; 3-isopropylmalate/(R)-2-methylmalate dehydratase small subunit: leuD.
Step 3: 2-Methylmaleate => D-erythro-3-Methylmalate. 2-Methylmaleate + H2O <=> D-erythro-3-Methylmalate (R03898, EC 4.2.1.35). Catalysed by 3-isopropylmalate/(R)-2-methylmalate dehydratase large subunit: leuC, HFP51_13245; 3-isopropylmalate/(R)-2-methylmalate dehydratase small subunit: leuD.
Step 4: D-erythro-3-Methylmalate => 2-Oxobutanoate. 2-Oxobutanoate + CO2 + NADH + H+ <=> D-erythro-3-Methylmalate + NAD+ (R00994, EC 1.1.1.85). Catalysed by 3-isopropylmalate dehydrogenase: leuB.

[Further reactions]
- L-Threonine => 2-Oxobutanoate. L-Threonine <=> 2-Oxobutanoate + Ammonia (R00996, EC 4.3.1.19). Catalysed by threonine dehydratase: HFP51_05235, HFP51_08235.
- 3-Methyl-2-oxobutanoic acid => L-Valine. L-Valine + H2O + NAD+ <=> 3-Methyl-2-oxobutanoic acid + Ammonia + NADH + H+ (R01434, EC 1.4.1.9). Catalysed by leucine dehydrogenase: HFP51_03855.
- (S)-3-Methyl-2-oxopentanoic acid => L-Isoleucine. L-Isoleucine + NAD+ + H2O <=> (S)-3-Methyl-2-oxopentanoic acid + Ammonia + NADH + H+ (R02196, EC 1.4.1.9). Catalysed by leucine dehydrogenase: HFP51_03855.
- L-Leucine <=> 4-Methyl-2-oxopentanoate. L-Leucine + H2O + NAD+ <=> 4-Methyl-2-oxopentanoate + Ammonia + NADH + H+ (R01088, EC 1.4.1.9). Catalysed by leucine dehydrogenase: HFP51_03855.
- L-Leucine <=> 4-Methyl-2-oxopentanoate. L-Leucine + 2-Oxoglutarate <=> 4-Methyl-2-oxopentanoate + L-Glutamate (R01090, EC 2.6.1.42). Catalysed by branched-chain amino acid aminotransferase: HFP51_01690, HFP51_14190.

[Compounds on the reference map, across all species]
Pyruvate; Acetyl-CoA; 2-Oxobutanoate; L-Leucine; 3-Methyl-2-oxobutanoic acid; L-Valine; L-Threonine; 4-Methyl-2-oxopentanoate; L-Isoleucine; (S)-3-Methyl-2-oxopentanoic acid; 2-Methylmaleate; alpha-Isopropylmalate; (R)-2-Methylmalate; 2-Isopropylmaleate; 3-Hydroxy-3-methyl-2-oxobutanoic acid; (2S)-2-Isopropyl-3-oxosuccinate; (R)-2,3-Dihydroxy-3-methylbutanoate; (2R,3S)-3-Isopropylmalate; (S)-2-Aceto-2-hydroxybutanoate; (R)-2,3-Dihydroxy-3-methylpentanoate; (S)-2-Acetolactate; D-erythro-3-Methylmalate; (R)-3-Hydroxy-3-methyl-2-oxopentanoate

[Modules complete in this genome]
- Valine/isoleucine biosynthesis, pyruvate => valine / 2-oxobutanoate => isoleucine (M00019)
- Isoleucine biosynthesis, threonine => 2-oxobutanoate => isoleucine (M00570)
- Leucine biosynthesis, 2-oxoisovalerate => 2-oxoisocaproate (M00432)

[Related pathways]
- Glycine, serine and threonine metabolism; Valine, leucine and isoleucine degradation; Pyruvate metabolism
